Organism: Brenneria rubrifaciens. Proteins placed by automatic annotation (unreviewed entries).

Sub-pathway: D-glucose from alpha,alpha-trehalose
Step 1 of 1: alpha,alpha-trehalase (EC 3.2.1.28). Genes: treF (EH207_07835, A0A4V1F9Q9)
  alpha,alpha-trehalose + H2O = alpha-D-glucose + beta-D-glucose [RHEA:32675]

Pathway: trehalose degradation (glycan degradation) in Brenneria rubrifaciens.
